Proline biosynthesis in Thioclava nitratireducens 25B10 4

Genome GCF_001940525.2 (Alphaproteobacteria); 4 of 4 orthologous groups present.

- ProB, Glutamate 5-kinase (COG0263; EC 2.7.2.11): BMG03_RS13215 (WP_075775477.1, 372 aa)
  L-glutamate + ATP = L-glutamyl 5-phosphate + ADP
- ProA, Gamma-glutamyl phosphate reductase (COG0014; EC 1.2.1.41): BMG03_RS09675 (WP_075776610.1, 421 aa)
  L-glutamate 5-semialdehyde + phosphate + NADP(+) = L-glutamyl 5-phosphate + NADPH + H(+)
- ProC, Pyrroline-5-carboxylate reductase (COG0345; EC 1.5.1.2): BMG03_RS06775 (WP_075776163.1, 270 aa), BMG03_RS14795 (WP_075776917.1, 259 aa)
  (1) L-proline + NAD(+) = (S)-1-pyrroline-5-carboxylate + NADH + 2 H(+). (2) L-proline + NADP(+) = (S)-1-pyrroline-5-carboxylate + NADPH + 2 H(+)
- OCDMu, Ornithine cyclodeaminase (COG2423; EC 4.3.1.12): BMG03_RS08150 (WP_075774461.1, 307 aa), BMG03_RS14310 (WP_075775669.1, 351 aa)
  L-ornithine = L-proline + NH4(+)
